# Phytohormone action > gibberellin > perception and signal transduction

Organism: Davidia involucrata
Source: MapMan bin assignment (PLAZA 5.0)

Phytohormone action > gibberellin > perception and signal transduction > receptor protein (GID1) (4):
- Dinv22922
- Dinv32980
- Dinv40233
- Dinv11279

Phytohormone action > gibberellin > perception and signal transduction > signal transducer (DELLA) (9):
- Dinv28039
- Dinv19029
- Dinv36583
- Dinv25640
- Dinv26228
- Dinv41554
- Dinv18612
- Dinv28215
- Dinv33315

Phytohormone action > gibberellin > perception and signal transduction > substrate adaptor of SCF ubiquitin ligase (SLY) (6):
Dinv05362, Dinv11244, Dinv21279, Dinv26873, Dinv35916, Dinv39259

Identifier: 11.6.2
Parent bin: Phytohormone action > gibberellin
Child terms with annotated genes: Phytohormone action > gibberellin > perception and signal transduction > receptor protein (GID1) (4); Phytohormone action > gibberellin > perception and signal transduction > signal transducer (DELLA) (9); Phytohormone action > gibberellin > perception and signal transduction > substrate adaptor of SCF ubiquitin ligase (SLY) (6)
